Organism: Syntrophus gentianae. Proteins placed by automatic annotation (unreviewed entries).

Sub-pathway: FAD from FMN
Step 1 of 1: FAD synthase (EC 2.7.7.2); riboflavin kinase (EC 2.7.1.26). Genes: SAMN04489760_106160 (A0A1H7WIH0)
  FMN + ATP + H(+) = FAD + diphosphate [RHEA:17237]
  riboflavin + ATP = FMN + ADP + H(+) [RHEA:14357]

Pathway: FAD biosynthesis (cofactor biosynthesis) in Syntrophus gentianae.
